# Porphyrin Metabolism (PW449621)

Organism: Brachyspira pilosicoli B2904
Category: Metabolic
Propagated by homology from PW000936

## Description
The metabolism of porphyrin begins with with glutamic acid being processed by an ATP-driven glutamyl-tRNA synthetase by interacting with hydrogen ion and tRNA(Glu), resulting in amo, pyrophosphate and L-glutamyl-tRNA(Glu) Glutamic acid. Glutamic acid can be obtained as a result of L-glutamate metabolism pathway, glutamate / aspartate : H+ symporter GltP, glutamate:sodium symporter or a glutamate / aspartate ABC transporter . L-glutamyl-tRNA(Glu) Glutamic acid interacts with a NADPH glutamyl-tRNA reductase resulting in a NADP, a tRNA(Glu) and a (S)-4-amino-5-oxopentanoate. This compound interacts with a glutamate-1-semialdehyde aminotransferase resulting a 5-aminolevulinic acid. This compound interacts with a porphobilinogen synthase resulting in a hydrogen ion, water and porphobilinogen. The latter compound interacts with water resulting in hydroxymethylbilane synthase resulting in ammonium, and hydroxymethylbilane. Hydroxymethylbilane can either be dehydrated to produce uroporphyrinogen I or interact with a uroporphyrinogen III synthase resulting in a water molecule and a uroporphyrinogen III. Uroporphyrinogen I interacts with hydrogen ion through a uroporphyrinogen decarboxylase resulting in a carbon dioxide and a coproporphyrinogen I Uroporphyrinogen III can be metabolized into precorrin by interacting with a S-adenosylmethionine through a siroheme synthase resulting in hydrogen ion, an s-adenosylhomocysteine and a precorrin-1. On the other hand, Uroporphyrinogen III interacts with hydrogen ion through a uroporphyrinogen decarboxylase resulting in a carbon dioxide and a Coproporphyrinogen III. Precorrin-1 reacts with a S-adenosylmethionine through a siroheme synthase resulting in a S-adenosylhomocysteine and a Precorrin-2. The latter compound is processed by a NAD dependent uroporphyrin III C-methyltransferase [multifunctional] resulting in a NADH and a sirohydrochlorin. This compound then interacts with Fe 2+ uroporphyrin III C-methyltransferase [multifunctional] resulting in a hydrogen ion and a siroheme. The siroheme is then processed in sulfur metabolism pathway. Uroporphyrinogen III can be processed in anaerobic or aerobic condition. Anaerobic: Uroporphyrinogen III interacts with an oxygen molecule, a hydrogen ion through a coproporphyrinogen III oxidase resulting in water, carbon dioxide and protoporphyrinogen IX. The latter compound then interacts with an 3 oxygen molecule through a protoporphyrinogen oxidase resulting in 3 hydrogen peroxide and a Protoporphyrin IX Aerobic: Uroporphyrinogen III reacts with S-adenosylmethionine through a coproporphyrinogen III dehydrogenase resulting in carbon dioxide, 5-deoxyadenosine, L-methionine and protoporphyrinogen IX. The latter compound interacts with a meanquinone through a protoporphyrinogen oxidase resulting in protoporphyrin IX. The protoporphyrin IX interacts with Fe 2+ through a ferrochelatase resulting in a hydrogen ion and a ferroheme b. The ferroheme b can either be incorporated into the oxidative phosphorylation as a cofactor of the enzymes involved in that pathway or it can interact with hydrogen peroxide through a catalase HPII resulting in a heme D. Heme D can then be incorporated into the oxidative phosphyrlation pathway as a cofactor of the enzymes involved in that pathway. Ferroheme b can also interact with water and a farnesyl pyrophosphate through a heme O synthase resulting in a release of pyrophosphate and heme O. Heme O is then incorporated into the Oxidative phosphorylation pathway.

## Proteins
Sodium/glutamate symporter; Glutamate--tRNA ligase; Adenosylmethionine-8-amino-7-oxononanoate aminotransferase; Probable transaldolase; ABC transporter; Membrane protein; Catalase; Ferrochelatase

## Genes in the diagram
gltS, gltX, tpp, bioA, tal, secA, hemH

## Compounds and other labels in the diagram
(S)-4-amino-5-oxopentanoate; 4Fe-4S; 5'-Deoxyadenosine; 5-Aminolevulinic acid; ABC Transporter; Adenosine diphosphate; Adenosine monophosphate; Adenosine triphosphate; Amino acid; Ammonium; Carbon dioxide; Coproporphyrinogen I; Coproporphyrinogen III; dipyrromethane; Disulfide ; Farnesyl pyrophosphate; ferroheme b; Flavin Mononucleotide; Heme D; Heme O; Hydrogen Ion; Hydrogen peroxide; Hydroxymethylbilane;  L-Glutamate; L-Glutamic acid; L-Glutamyl-tRNA(Glu); L-Methionine; Magnesium; Manganese; Menaquinol 6; menaquinone-8; NAD; NADH; NADP; NADPH; Oxygen; Phosphate; Porphobilinogen; Precorrin-1; Precorrin-2; Precorrin 2; Protein; Protoporphyrin IX; Protoporphyrinogen IX; Pyridoxal 5'-phosphate; Pyrophosphate; S-Adenosylhomocysteine; S-Adenosylmethionine; Siroheme; Sirohydrochlorin; Sodium; tRNA(Glu); Uroporphyrinogen I; Uroporphyrinogen III; Water

## Reactions among these elements
1. 2 Hydrogen peroxide => Oxygen + 2 Water; catalysed by Catalase
2. Coproporphyrinogen III + 2 Hydrogen Ion + Oxygen => 2 Water + 2 Carbon dioxide + Protoporphyrinogen IX; catalysed by coproporphyrinogen III oxidase
3. Hydroxymethylbilane => Coproporphyrinogen I
4. Hydroxymethylbilane => Uroporphyrinogen I + Water
5. Protoporphyrin IX + Fe2+ => 2 Hydrogen Ion + ferroheme b; catalysed by ferrochelatase